EMBL GEMs Virgibacillus halodenitrificans PDB F2: Fatty Acid Degradation
Organism: Virgibacillus halodenitrificans PDB F2
3 reactions and 7 genes.
The model file names no subsystems; reactions are grouped by the subsystem or pathway that their identifiers have in BiGG, VMH, KEGG or MetaCyc, so a group may be only a fragment of its pathway.

1. Acyl-CoA dehydrogenase (butanoyl-CoA), EC 1.3.99.2
   Crotonoyl-CoA + H+ + NADH => Butanoyl-CoA + NAD+  (cytosol)
   Genes: BME96_RS17125 or BME96_RS10270 or BME96_RS12860 or BME96_RS17130

2. Acyl-CoA dehydrogenase (hexanoyl-CoA), EC 1.3.1.44
   H+ + Trans-Hex-2-enoyl-CoA + NADH => Hexanoyl-CoA (n-C6:0CoA) + NAD+  (cytosol)
   Genes: BME96_RS17125 or BME96_RS17130

3. Fatty acid  CoA ligase  tetradecanoate
   ATP + CoA + Tetradecanoate (n-C14:0) => AMP + Diphosphate + Tetradecanoyl-CoA (n-C14:0CoA)  (cytosol)
   Genes: BME96_RS04490 or BME96_RS07900 or BME96_RS10265